# Chromatin organisation > histone chaperone activities > CAF1 histone chaperone complex

Organism: Selaginella moellendorffii
Source: MapMan bin assignment (PLAZA 5.0)

Chromatin organisation > histone chaperone activities > CAF1 histone chaperone complex > component CAF1a/FAS1 (1):
SMO356G0323

Chromatin organisation > histone chaperone activities > CAF1 histone chaperone complex > component CAF1c/MSI (2):
- SMO196G0209
- SMO276G0027

Identifier: 12.2.1
Parent bin: Chromatin organisation > histone chaperone activities
Child terms with annotated genes: Chromatin organisation > histone chaperone activities > CAF1 histone chaperone complex > component CAF1a/FAS1 (1); Chromatin organisation > histone chaperone activities > CAF1 histone chaperone complex > component CAF1c/MSI (2)
